Glycolysis in Serpula lacrymans var. lacrymans S7.3

Class: Carbohydrate degradation. Proteins placed by automatic annotation (unreviewed entries).

Sub-pathway: D-glyceraldehyde 3-phosphate and glycerone phosphate from D-glucose
Step 1 of 4: hexokinase (EC 2.7.1.1). Genes: SERLA73DRAFT_179212 (F8PRK2)
  a D-hexose + ATP = a D-hexose 6-phosphate + ADP + H(+) [RHEA:22740]
  D-fructose + ATP = D-fructose 6-phosphate + ADP + H(+) [RHEA:16125]
Step 2 of 4: glucose-6-phosphate isomerase (EC 5.3.1.9). Genes: pgi (SERLA73DRAFT_174611, F8PJ00)
  alpha-D-glucose 6-phosphate = beta-D-fructose 6-phosphate [RHEA:11816]
Step 3 of 4: 6-phosphofructokinase (EC 2.7.1.11). Genes: SERLA73DRAFT_89685 (F8PXU8)
  beta-D-fructose 6-phosphate + ATP = beta-D-fructose 1,6-bisphosphate + ADP + H(+) [RHEA:16109]
Step 4 of 4: fructose-bisphosphate aldolase (EC 4.1.2.13). Genes: SERLA73DRAFT_173643 (F8PF97), SERLA73DRAFT_176616 (F8PNB8), SERLA73DRAFT_131728 (F8PPU6)
  beta-D-fructose 1,6-bisphosphate = D-glyceraldehyde 3-phosphate + dihydroxyacetone phosphate [RHEA:14729]

Sub-pathway: D-glyceraldehyde 3-phosphate from glycerone phosphate
Step 1 of 1: triose-phosphate isomerase (EC 5.3.1.1). Genes: SERLA73DRAFT_188556 (F8QBJ6)
  D-glyceraldehyde 3-phosphate = dihydroxyacetone phosphate [RHEA:18585]

Sub-pathway: pyruvate from D-glyceraldehyde 3-phosphate
Step 1 of 5: glyceraldehyde-3-phosphate dehydrogenase (phosphorylating) (EC 1.2.1.12); glyceraldehyde-3-phosphate dehydrogenase (NAD(P)(+)) (phosphorylating) (EC 1.2.1.59). Genes: SERLA73DRAFT_188028 (F8QA14)
  D-glyceraldehyde 3-phosphate + phosphate + NAD(+) = (2R)-3-phospho-glyceroyl phosphate + NADH + H(+) [RHEA:10300]
Step 3 of 5: phosphoglycerate mutase (2,3-diphosphoglycerate-dependent) (EC 5.4.2.11); phosphoglycerate mutase (2,3-diphosphoglycerate-independent) (EC 5.4.2.12). Genes: SERLA73DRAFT_78418 (F8QD54)
  (2R)-2-phosphoglycerate = (2R)-3-phosphoglycerate [RHEA:15901]
Step 4 of 5: phosphopyruvate hydratase (EC 4.2.1.11). Genes: SERLA73DRAFT_189313 (F8QDC9)
  (2R)-2-phosphoglycerate = phosphoenolpyruvate + H2O [RHEA:10164]
Step 5 of 5: pyruvate kinase (EC 2.7.1.40). Genes: SERLA73DRAFT_174221 (F8PIG9)
  pyruvate + ATP = phosphoenolpyruvate + ADP + H(+) [RHEA:18157]

Not placed at a step:
Other members. Genes: SERLA73DRAFT_50110 (F8PQF2), SERLA73DRAFT_109790 (F8PZM9)
